One subsystem of EMBL GEMs Mycobacterium brisbanense JCM15654, a genome-scale metabolic model of Mycobacterium brisbanense JCM15654: 5 reactions and 4 genes.
The model file names no subsystems; reactions are grouped by the subsystem or pathway that their identifiers have in BiGG, VMH, KEGG or MetaCyc, so a group may be only a fragment of its pathway.

1. Acetyl CoA C acyltransferase  decanoyl CoA, EC 2.3.1.16
   Acetyl-CoA + Decanoyl CoA <=> 3-Oxododecanoyl-CoA + CoA  (cytosol)
   Genes: WP_062830572.1

2. Acetyl CoA C acyltransferase  dodecanoyl CoA
   Acetyl-CoA + Dodecanoyl CoA n C120CoA <=> 3-Oxotetradecanoyl-CoA + CoA  (cytosol)
   Genes: WP_062830572.1

3. Acyl CoA dehydrogenase  2 methylbutnoyl CoA, EC 1.3.99.2
   O2 + 2 2-Methylbutanoyl-CoA => 2 H2O + 2 Trans-2-Methylbut-2-enoyl-CoA  (cytosol)
   Genes: WP_062828121.1 or WP_062832271.1

4. Acyl CoA dehydrogenase  decanoyl CoA, EC 1.1.1, 1.3.99.3
   NAD+ + Decanoyl CoA <=> Trans-Dec-2-enoyl-CoA + H+ + NADH  (cytosol)
   Genes: WP_062831683.1

5. Acyl CoA dehydrogenase  dodecanoyl CoA
   NAD+ + Dodecanoyl CoA n C120CoA <=> H+ + NADH + Trans Dodec 2 enoyl CoA  (cytosol)
   Genes: WP_062831683.1

Genes: WP_062830572.1, WP_062828121.1, WP_062832271.1, WP_062831683.1

Subsystem: Lipids